# Insulin signaling pathway - Bos indicus (zebu cattle)
KEGG pathway biu04910
Organism: Bos indicus (zebu cattle) (Eukaryotes > Animals > Mammals > Artiodactyla)
Genes are placed on KEGG's reference pathway by orthology. The organism may not use every step.
Class: Organismal Systems > Endocrine system

Insulin binding to its receptor results in the tyrosine phosphorylation of insulin receptor substrates (IRS) by the insulin receptor tyrosine kinase (INSR). This allows association of IRSs with the regulatory subunit of phosphoinositide 3-kinase (PI3K). PI3K activates 3-phosphoinositide-dependent protein kinase 1 (PDK1), which activates Akt, a serine kinase. Akt in turn deactivates glycogen synthase kinase 3 (GSK-3), leading to activation of glycogen synthase (GYS) and thus glycogen synthesis. Activation of Akt also results in the translocation of GLUT4 vesicles from their intracellular pool to the plasma membrane, where they allow uptake of glucose into the cell. Akt also leads to mTOR-mediated activation of protein synthesis by eIF4 and p70S6K. The translocation of GLUT4 protein is also elicited through the CAP/Cbl/TC10 pathway, once Cbl is phosphorylated by INSR. Other signal transduction proteins interact with IRS including GRB2. GRB2 is part of the cascade including SOS, RAS, RAF and MEK that leads to activation of mitogen-activated protein kinase (MAPK) and mitogenic responses in the form of gene transcription. SHC is another substrate of INSR. When tyrosine phosphorylated, SHC associates with GRB2 and can thus activate the RAS/MAPK pathway independently of IRS-1.

Interactions and regulation (reference wiring, genes placed by orthology):
  SH2B2 activates and inhibits CBL/CBLB.
  SORBS1 binds FLOT2/FLOT1.
  RAPGEF1 binds CBL/CBLB.
  RAPGEF1 activates RHOQ.
  CRKL/CRK activates RHOQ.
  EXOC7 binds RHOQ.
  EXOC7 acts indirectly on SLC2A4.
  SLC2A4 is linked to D-Glucose (relation type not given).
  TRIP10 binds RHOQ.
  TRIP10 acts indirectly on SLC2A4.
  PTPN1 inhibits IRS1 group (IRS1, IRS2, IRS4, 109578427 [IRS3]) by dephosphorylation.
  IRS1 group activates GRB2 and PIK3CA group (PIK3CA, PIK3CB, PIK3CD, PIK3R3, PIK3R2, PIK3R1).
  PIK3CA group activates PRKCZ/PRKCI, PDPK1 and the complex of RPTOR + MTOR via Phosphatidylinositol-3,4,5-trisphosphate.
  PRKCZ/PRKCI indirectly activates SLC2A4.
  PRKCZ/PRKCI acts indirectly on SREBF1.
  SREBF1 indirectly activates ACACA/ACACB, FASN, PKLR and HKDC1 group (HKDC1, HK1, HK3, HK2, GCK, 109565473 [HK]).
  PDPK1 activates AKT3/AKT2 and RPS6KB2/RPS6KB1 by phosphorylation.
  PDPK1 activates PRKCZ/PRKCI by phosphorylation.
  AKT3/AKT2 activates PDE3B and the complex of RPTOR + MTOR by phosphorylation.
  AKT3/AKT2 inhibits FOXO1, BAD and TSC2 by phosphorylation.
  AKT3/AKT2 acts indirectly on PPP1CA group (PPP1CA, PPP1CB, PPP1CC, PPP1R3C, PPP1R3B, PPP1R3A, PPP1R3E, PPP1R3D, PPP1R3F) and SLC2A4.
  FOXO1 dissociates from PPARGC1A.
  FOXO1 induces expression of G6PC3/G6PC1/G6PC2, FBP2/FBP1 and PCK2/PCK1.
  PPP1CA group inhibits PHKG1 group (PHKG1, PHKG2, CALML4, CALM1, CALM2, CALML6, CALM3, PHKA2, PHKB, 109568081 [CALM], 109575003 [CALM]) by dephosphorylation.
  PPP1CA group activates GYS2/GYS1/109571966 [GYS] by dephosphorylation.
  GYS2/GYS1/109571966 [GYS] activates Starch.
  PHKG1 group activates PYGM group (PYGM, PYGL, PYGB, 109554068 [PYG]) by phosphorylation.
  PYGM group inhibits Starch.
  PDE3B inhibits 3',5'-Cyclic AMP.
  3',5'-Cyclic AMP activates PRKACB group (PRKACB, PRKACA, PRKAR2B, PRKAR1A, PRKAR2A, 109575887 [PRKAR]).
  PRKACB group activates LIPE by phosphorylation.
  The complex of RPTOR + MTOR activates RPS6KB2/RPS6KB1 by phosphorylation.
  The complex of RPTOR + MTOR inhibits EIF4EBP1 by phosphorylation.
  EIF4EBP1 inhibits EIF4E/EIF4E1B/EIF4E2.
  RPS6KB2/RPS6KB1 activates RPS6/109571278 [RP-S6e].
  GRB2 activates SOS2/SOS1.
  SOS2/SOS1 activates KRAS/NRAS/109560940 [HRAS].
  KRAS/NRAS/109560940 [HRAS] activates BRAF/RAF1/ARAF.
  BRAF/RAF1/ARAF activates MAP2K1/MAP2K2 by phosphorylation.
  MAP2K1/MAP2K2 activates MAPK1/MAPK3 by phosphorylation.
  MAPK1/MAPK3 activates MKNK1/MKNK2 and ELK1 by phosphorylation.
  MKNK1/MKNK2 activates EIF4E/EIF4E1B/EIF4E2 by phosphorylation.
  INPPL1 inhibits Phosphatidylinositol-3,4,5-trisphosphate.
  INPP5A inhibits Phosphatidylinositol-3,4,5-trisphosphate.
  PRKAA2 group (PRKAA2, PRKAA1, PRKAB2, PRKAB1, PRKAG2, PRKAG1, PRKAG3, 109574695 [PRKAA]) inhibits ACACA/ACACB by phosphorylation.
  MAPK8/MAPK10/MAPK9 inhibits IRS1 group by phosphorylation.
  IKBKB inhibits IRS1 group by phosphorylation.
  PTPRF inhibits IRS1 group by dephosphorylation.
  PTPRF acts indirectly on SHC1 group (SHC1, SHC2, SHC3, SHC4).
  SHC1 group activates GRB2.
  The complex of TSC2 + TSC1 inhibits RHEB.
  RHEB activates the complex of RPTOR + MTOR.

Genes:
  PPP1R3C (109553067): protein phosphatase 1 regulatory subunit 3C [K07189]
  IKBKB (109553353): inhibitor of nuclear factor kappa-B kinase subunit beta [K07209; EC 2.7.11.10]
  PPP1R3B (109553499): protein phosphatase 1 regulatory subunit 3B isoform X1 [K07189]
  EIF4EBP1 (109553533): eukaryotic translation initiation factor 4E-binding protein 1 [K07205]
  PKLR (109553613): pyruvate kinase PKLR isoform X1 [K12406; EC 2.7.1.40]
  HKDC1 (109553626): putative hexokinase HKDC1 [K00844; EC 2.7.1.1]
  MAPK8 (109553773): mitogen-activated protein kinase 8 isoform X1 [K04440; EC 2.7.11.24]
  HK1 (109553833): hexokinase-1 [K00844; EC 2.7.1.1]
  SHC1 (109553931): SHC-transforming protein 1 isoform X1 [K06279]
  109554068: glycogen phosphorylase, muscle form [K00688; EC 2.4.1.1]
  PYGM (109554069): glycogen phosphorylase, muscle form-like [K00688; EC 2.4.1.1]
  INS (109554336): insulin isoform X1 [K04526]
  RPS6KB2 (109554358): ribosomal protein S6 kinase beta-2 [K04688; EC 2.7.11.1]
  BAD (109554386): bcl2-associated agonist of cell death [K02158]
  PPP1CA (109554414): serine/threonine-protein phosphatase PP1-alpha catalytic subunit [K06269; EC 3.1.3.16]
  ARAF (109555027): serine/threonine-protein kinase A-Raf isoform X1 [K08845; EC 2.7.11.1]
  ELK1 (109555031): ETS domain-containing protein Elk-1 isoform X1 [K04375]
  PPP1R3F (109555262): protein phosphatase 1 regulatory subunit 3F isoform X1 [K17453]
  PHKA2 (109555458): phosphorylase kinase alpha/beta subunit [K07190]
  IRS4 (109555543): insulin receptor substrate 4 [K17446]
  PRKAB2 (109555847): 5'-AMP-activated protein kinase subunit beta-2 [K07199]
  NRAS (109555890): GTPase NRas [K07828]
  PRKAA2 (109556244): 5'-AMP-activated protein kinase catalytic subunit alpha-2 [K07198; EC 2.7.11.31]
  MKNK1 (109556334): MAP kinase-interacting serine/threonine-protein kinase 1 isoform X1 [K04372; EC 2.7.11.1]
  PIK3R3 (109556345): phosphoinositide-3-kinase regulatory subunit alpha/beta/delta [K02649]
  PTPRF (109556400): receptor-type tyrosine-protein phosphatase F isoform X1 [K05695; EC 3.1.3.48]
  PRKACB (109556827): LOW QUALITY PROTEIN: cAMP-dependent protein kinase catalytic subunit beta [K04345; EC 2.7.11.11]
  PRKAR2B (109557384): cAMP-dependent protein kinase type II-beta regulatory subunit [K04739]
  PPP1R3A (109557421): protein phosphatase 1 regulatory subunit 3A isoform X1 [K07189]
  GCK (109557544): glucokinase [K12407; EC 2.7.1.2]
  BRAF (109557698): serine/threonine-protein kinase B-raf isoform X1 [K04365; EC 2.7.11.1]
  RHEB (109557810): GTP-binding protein Rheb [K07208]
  PRKAG2 (109557811): 5'-AMP-activated protein kinase subunit gamma-2 isoform X1 [K07200]
  PIK3CA (109557823): LOW QUALITY PROTEIN: phosphatidylinositol 4,5-bisphosphate 3-kinase catalytic subunit alpha isoform [K00922; EC 2.7.1.153]
  PRKCI (109558232): protein kinase C iota type [K06069; EC 2.7.11.13]
  SOCS2 (109558981): suppressor of cytokine signaling 2 [K04695]
  PRKAG1 (109559147): 5'-AMP-activated protein kinase subunit gamma-1 [K07200]
  KRAS (109559581): GTPase KRas isoform X1 [K07827]
  GYS2 (109559597): glycogen [starch] synthase, liver [K00693; EC 2.4.1.11]
  PIK3CB (109559805): phosphatidylinositol 4,5-bisphosphate 3-kinase catalytic subunit beta isoform [K00922; EC 2.7.1.153]
  EIF4E (109560323): eukaryotic translation initiation factor 4E [K03259]
  PPARGC1A (109560366): peroxisome proliferator-activated receptor gamma coactivator 1-alpha isoform X1 [K07202]
  MAPK10 (109560650): mitogen-activated protein kinase 10 isoform X1 [K04440; EC 2.7.11.24]
  109560940: GTPase HRas-like [K02833]
  EIF4E1B (109560989): eukaryotic translation initiation factor 4E type 1B [K03259]
  SHC2 (109561056): SHC-transforming protein 2 [K17447]
  MAPK9 (109561331): mitogen-activated protein kinase 9 isoform X1 [K04440; EC 2.7.11.24]
  PIK3R2 (109561418): phosphatidylinositol 3-kinase regulatory subunit beta [K02649]
  PRKACA (109561498): cAMP-dependent protein kinase catalytic subunit alpha [K04345; EC 2.7.11.11]
  TRIP10 (109561683): cdc42-interacting protein 4 [K07196]
  MAP2K2 (109561751): dual specificity mitogen-activated protein kinase kinase 2 [K04369; EC 2.7.12.2]
  MKNK2 (109561807): LOW QUALITY PROTEIN: MAP kinase-interacting serine/threonine-protein kinase 2 [K04372; EC 2.7.11.1]
  HK3 (109561886): hexokinase-3 [K00844; EC 2.7.1.1]
  RPS6 (109562461): 40S ribosomal protein S6 [K02991]
  SHC3 (109562580): SHC-transforming protein 3 [K17448]
  FBP2 (109563232): fructose-1,6-bisphosphatase isozyme 2 isoform X1 [K03841; EC 3.1.3.11]
  FBP1 (109563233): fructose-1,6-bisphosphatase 1 [K03841; EC 3.1.3.11]
  SOS2 (109564346): son of sevenless homolog 2 [K03099]
  MAP2K1 (109564697): dual specificity mitogen-activated protein kinase kinase 1 isoform X1 [K04368; EC 2.7.12.2]
  CALML4 (109564712): calmodulin-like protein 4 isoform X1 [K02183]
  PCK2 (109564787): phosphoenolpyruvate carboxykinase [GTP], mitochondrial [K01596; EC 4.1.1.32]
  PPP1R3E (109564802): protein phosphatase 1 regulatory subunit 3E [K07189]
  PYGL (109565026): glycogen phosphorylase, liver form isoform X1 [K00688; EC 2.4.1.1]
  SHC4 (109565147): SHC-transforming protein 4 [K17449]
  SOCS4 (109565183): suppressor of cytokine signaling 4 [K04697]
  CALM1 (109565417): calmodulin [K02183]
  109565473: hexokinase-2-like [K00844; EC 2.7.1.1]
  HK2 (109565895): hexokinase-2 [K00844; EC 2.7.1.1]
  SOS1 (109566002): son of sevenless homolog 1 isoform X1 [K03099]
  RHOQ (109566049): rho-related GTP-binding protein RhoQ [K07194]
  CALM2 (109566056): calmodulin [K02183]
  PPP1CB (109566263): serine/threonine-protein phosphatase PP1-beta catalytic subunit [K06269; EC 3.1.3.16]
  RAPGEF1 (109566561): rap guanine nucleotide exchange factor 1 isoform X1 [K06277]
  TSC1 (109566571): hamartin isoform X1 [K07206]
  FOXO1 (109566997): forkhead box protein O1 [K07201]
  IRS2 (109567100): LOW QUALITY PROTEIN: insulin receptor substrate 2 [K07187]
  PCK1 (109567303): LOW QUALITY PROTEIN: phosphoenolpyruvate carboxykinase, cytosolic [GTP] [K01596; EC 4.1.1.32]
  PTPN1 (109567547): tyrosine-protein phosphatase non-receptor type 1 isoform X1 [K05696; EC 3.1.3.48]
  PYGB (109567623): glycogen phosphorylase, brain form [K00688; EC 2.4.1.1]
  PPP1R3D (109567662): protein phosphatase 1 regulatory subunit 3D [K07189]
  109568081: calmodulin-like [K02183]
  CBL (109568806): E3 ubiquitin-protein ligase CBL [K04707; EC 2.3.2.27]
  CBLB (109568926): E3 ubiquitin-protein ligase CBL-B isoform X1 [K22517; EC 2.3.2.27]
  PDE3B (109569608): cGMP-inhibited 3',5'-cyclic phosphodiesterase B [K13296; EC 3.1.4.17]
  INPPL1 (109569627): phosphatidylinositol 3,4,5-trisphosphate 5-phosphatase 2 isoform X1 [K15909; EC 3.1.3.86]
  AKT3 (109570286): RAC-gamma serine/threonine-protein kinase isoform X1 [K04456; EC 2.7.11.1]
  MTOR (109570401): serine/threonine-protein kinase mTOR [K07203; EC 2.7.11.1]
  PIK3CD (109570415): phosphatidylinositol 4,5-bisphosphate 3-kinase catalytic subunit delta isoform [K00922; EC 2.7.1.153]
  PRKCZ (109570580): protein kinase C zeta type [K18952; EC 2.7.11.13]
  CALML6 (109570679): LOW QUALITY PROTEIN: calmodulin-like protein 6 [K02183]
  PRKAG3 (109570727): 5'-AMP-activated protein kinase subunit gamma-3 isoform X1 [K07200]
  MAPK1 (109570973): mitogen-activated protein kinase 1 [K04371; EC 2.7.11.24]
  CRKL (109570977): crk-like protein [K04438]
  ACACB (109571092): acetyl-CoA carboxylase 2 isoform X1 [K01946; EC 6.4.1.2, 6.3.4.14, 2.1.3.15]
  PPP1CC (109571193): serine/threonine-protein phosphatase PP1-gamma catalytic subunit [K06269; EC 3.1.3.16]
  109571278: 40S ribosomal protein S6 [K02991]
  IRS1 (109571355): insulin receptor substrate 1 [K16172]
  PRKAB1 (109571380): 5'-AMP-activated protein kinase subunit beta-1 [K07199]
  PHKB (109571646): phosphorylase b kinase regulatory subunit beta [K07190]
  109571966: glycogen [starch] synthase, muscle [K00693; EC 2.4.1.11]
  EIF4E2 (109572117): eukaryotic translation initiation factor 4E type 2 isoform X1 [K03259]
  GYS1 (109572216): glycogen [starch] synthase, muscle [K00693; EC 2.4.1.11]
  AKT2 (109572496): RAC-beta serine/threonine-protein kinase [K04456; EC 2.7.11.1]
  CALM3 (109572535): calmodulin isoform X1 [K02183]
  LIPE (109572731): hormone-sensitive lipase isoform X1 [K07188; EC 3.1.1.79]
  FASN (109573330): fatty acid synthase [K00665; EC 2.3.1.85]
  PRKAR1A (109573375): cAMP-dependent protein kinase type I-alpha regulatory subunit [K04739]
  SREBF1 (109573629): sterol regulatory element-binding protein 1 isoform X1 [K07197]
  RPS6KB1 (109573726): ribosomal protein S6 kinase beta-1 [K04688; EC 2.7.11.1]
  RPTOR (109573755): regulatory-associated protein of mTOR isoform X1 [K07204]
  ACACA (109573799): acetyl-CoA carboxylase 1 [K11262; EC 6.4.1.2, 6.3.4.14, 2.1.3.15]
  CRK (109573847): adapter molecule crk isoform X1 [K04438]
  G6PC3 (109573874): glucose-6-phosphatase 3 isoform X1 [K01084; EC 3.1.3.9]
  GRB2 (109574040): growth factor receptor-bound protein 2 [K04364]
  SLC2A4 (109574066): solute carrier family 2, facilitated glucose transporter member 4 [K07191]
  FLOT2 (109574080): flotillin-2 isoform X1 [K07192]
  EXOC7 (109574102): exocyst complex component 7 isoform X1 [K07195]
  G6PC1 (109574284): glucose-6-phosphatase isoform X1 [K01084; EC 3.1.3.9]
  SOCS3 (109574319): suppressor of cytokine signaling 3 [K04696]
  109574695: 5'-AMP-activated protein kinase catalytic subunit alpha-1-like [K07198; EC 2.7.11.31]
  PIK3R1 (109574805): LOW QUALITY PROTEIN: phosphatidylinositol 3-kinase regulatory subunit alpha [K02649]
  PRKAA1 (109574812): 5'-AMP-activated protein kinase catalytic subunit alpha-1 isoform X1 [K07198; EC 2.7.11.31]
  109575003: calmodulin-alpha-like [K02183]
  109575887: cAMP-dependent protein kinase regulator [K04739]
  RAF1 (109576053): LOW QUALITY PROTEIN: RAF proto-oncogene serine/threonine-protein kinase [K04366; EC 2.7.11.1]
  PRKAR2A (109576064): cAMP-dependent protein kinase regulator [K04739]
  G6PC2 (109576447): glucose-6-phosphatase 2 [K01084; EC 3.1.3.9]
  FLOT1 (109577072): flotillin-1 [K07192]
  PDPK1 (109578066): 3-phosphoinositide-dependent protein kinase 1 [K06276; EC 2.7.11.1]
  PHKG1 (109578248): phosphorylase b kinase gamma catalytic chain, skeletal muscle/heart isoform [K00871; EC 2.7.11.19]
  TSC2 (109578279): tuberin isoform X1 [K07207]
  PHKG2 (109578294): phosphorylase b kinase gamma catalytic chain, liver/testis isoform [K00871; EC 2.7.11.19]
  SH2B2 (109578305): SH2B adapter protein 2 [K07193]
  109578427: insulin receptor substrate 3 [K17445]
  MAPK3 (109578667): mitogen-activated protein kinase 3 [K04371; EC 2.7.11.24]
  SOCS1 (109578851): suppressor of cytokine signaling 1 [K04694]
  INPP5A (109579046): type I inositol 1,4,5-trisphosphate 5-phosphatase [K01106; EC 3.1.3.56]
  SORBS1 (109579053): sorbin and SH3 domain-containing protein 1 isoform X1 [K06086]

Compounds on the reference map, across all species:
D-Glucose; Starch; 3',5'-Cyclic AMP; Phosphatidylinositol-3,4,5-trisphosphate

Related pathways:
  Glycolysis / Gluconeogenesis; Fatty acid biosynthesis; Starch and sucrose metabolism; MAPK signaling pathway; Phosphatidylinositol signaling system; Apoptosis
